Organism: Pheucticus melanocephalus. Proteins placed by automatic annotation (unreviewed entries).

Member: alkylglycerone-phosphate synthase (EC 2.5.1.26). Genes: Agps_0 (PHEMEL_R10244, A0A7K7CZK5), Agps_2 (PHEMEL_R10247, A0A7K7D178), Agps_1 (PHEMEL_R10246, A0A7K7D1D6)
  a long chain fatty alcohol + a 1-acylglycerone 3-phosphate = a 1-O-alkylglycerone 3-phosphate + a long-chain fatty acid + H(+) [RHEA:36171]

Pathway: ether lipid biosynthesis (glycerolipid metabolism) in Pheucticus melanocephalus.
